EMBL GEMs Sphingobium cloacae NBRC 102517: Sulfur metabolism
Organism: Sphingobium cloacae NBRC 102517
3 reactions and 4 genes.
The model file names no subsystems; reactions are grouped by the subsystem or pathway that their identifiers have in BiGG, VMH, KEGG or MetaCyc, so a group may be only a fragment of its pathway.

1. Aminoacetaldehyde oxidation
   Aminoacetaldehyde + H2O + NAD+ => Glycine + 2 H+ + NADH  (cytosol)
   Genes: WP_015449264.1

2. Adenosine 5'-phosphosulfate reductase;, EC 1.8.4.10
   Adenosine 5'-phosphosulfate + Reduced thioredoxin => AMP + 2 H+ + Sulfite + Oxidized thioredoxin  (cytosol)
   Genes: WP_066517415.1

3. Sulfite reductase (NADPH2), EC 1.8.1.2
   5 H+ + 3 NADPH + Sulfite => 3 H2O + Hydrogen sulfide + 3 NADP+  (cytosol)
   Genes: WP_066517417.1 and WP_083949230.1